L-lysine degradation via saccharopine pathway in Nannocystis exedens

Class: Amino-acid degradation. Proteins placed by automatic annotation (unreviewed entries).

Sub-pathway: glutaryl-CoA from L-lysine
Step 6 of 6: dihydrolipoyllysine-residue succinyltransferase (EC 2.3.1.61). Genes: SAMN02745121_02908 (A0A1I1XJD5)
  N(6)-[(R)-dihydrolipoyl]-L-lysyl-[protein] + succinyl-CoA = N(6)-[(R)-S(8)-succinyldihydrolipoyl]-L-lysyl-[protein] + CoA [RHEA:15213]
